Protein biosynthesis > mRNA quality control > NMD Nonsense-Mediated Decay > co-effector protein (UPF2)
Physcomitrium patens, MapMan bin assignment (PLAZA 5.0)

Identifier: 17.3.2.4
Parent bin: Protein biosynthesis > mRNA quality control > NMD Nonsense-Mediated Decay

Genes assigned to this bin (1):
- LOC112288757 (regulator of nonsense transcripts UPF2)
